Organism: Frankia torreyi. Proteins placed by automatic annotation (unreviewed entries).

Member: UDP-glucose--hexose-1-phosphate uridylyltransferase (EC 2.7.7.12). Genes: FF36_00966 (A0A0D8BMB6)
  alpha-D-galactose 1-phosphate + UDP-alpha-D-glucose = alpha-D-glucose 1-phosphate + UDP-alpha-D-galactose [RHEA:13989]
Member: UDP-glucose 4-epimerase (EC 5.1.3.2). Genes: FF36_01071 (A0A0D8BMN7)
  UDP-alpha-D-glucose = UDP-alpha-D-galactose [RHEA:22168]

Pathway: galactose metabolism (carbohydrate metabolism) in Frankia torreyi.
